asparagine degradation I

Organism: Oryza sativa japonica Nipponbare
Source: RiceCyc 3.0 (computationally predicted pathway/genome database)

Reaction steps:
1. L-asparagine + H2O => ammonia + L-aspartate (EC 3.5.1.1; ASPARAGHYD-RXN)
   enzyme: transposon protein, putative, unclassified, encoded by LOC_Os04g46150.1 (LOC_OS04G46150.1), LOC_Os04g51420.1 (LOC_OS04G51420.1), LOC_Os01g55620.1 (LOC_OS01G55620.1), LOC_Os03g26100.1 (LOC_OS03G26100.1), LOC_Os03g51120.1 (LOC_OS03G51120.1), LOC_Os02g33160.1 (LOC_OS02G33160.1)
   enzyme: asparaginase, encoded by LOC_Os04g46370.1 (LOC_OS04G46370.1), LOC_Os04g58600.1 (LOC_OS04G58600.1)
   enzyme: transposon protein, putative, unclassified, expressed, encoded by LOC_Os04g55710.1 (LOC_OS04G55710.1), LOC_Os03g40070.1 (LOC_OS03G40070.1)
2. L-aspartate + α-ketoglutarate => L-glutamate + oxaloacetate (EC 2.6.1.1; ASPAMINOTRANS-RXN)
   enzyme: aspartate transaminase, encoded by LOC_Os06g35540.1 (LOC_OS06G35540.1), LOC_Os02g14110.1 (LOC_OS02G14110.1), LOC_Os02g55420.1 (LOC_OS02G55420.1), LOC_Os01g65090.1 (LOC_OS01G65090.1)
   enzyme: histidinol-phosphate transaminase, encoded by LOC_Os01g55540.1 (LOC_OS01G55540.1)
3. oxaloacetate + GTP => CO2 + phosphoenolpyruvate + GDP (EC 4.1.1.32; 4.1.1.32-RXN)
   no enzyme is linked to this step in the database

Genes (15): LOC_Os04g46150.1, LOC_Os04g46370.1, LOC_Os04g51420.1, LOC_Os04g55710.1, LOC_Os04g58600.1, LOC_Os01g55620.1, LOC_Os03g26100.1, LOC_Os03g40070.1, LOC_Os03g51120.1, LOC_Os02g33160.1, LOC_Os06g35540.1, LOC_Os01g55540.1, LOC_Os02g14110.1, LOC_Os02g55420.1, LOC_Os01g65090.1

Identifier: ASPARAGINE-DEG1-PWY
Synonyms: asparagine degradation 1
Pathway class: Asparagine Degradation
Expected taxonomic range: Eukaryota; Bacteria
Evidence: computational
